pyrimidine deoxyribonucleosides salvage

Organism: Zea mays M162W
Source: MaizeGDB_E2P2_M162W E2P2 pathway table (computationally predicted pathway/genome database)

Identifier: PWY-7199
Pathway class: Pyrimidine Nucleotide Salvage
Linked pathways: dTMP -> pyrimidine deoxyribonucleotide phosphorylation; dCMP -> pyrimidine deoxyribonucleotide phosphorylation
Evidence in the reference record: computational

Summary (from the reference record of this pathway):
General Background Deoxyribonucleotides are synthesised de novo at the diphosphate level through reduction of the 2’-hydroxyl group of the corresponding ribonucleotides (see pyrimidine deoxyribonucleotides de novo biosynthesis I). This reduction is mediated by the key enzyme ribonucleoside-diphosphate reductase. The de novo synthesis of ribonucleotides is very expensive, and organisms have adapted to salvage potential precursors from their environment. Since nucleotides can not be imported into the cell due to the negative charge of the phosphate groups, salvage is limited to free bases and nucleosides. Salvage is very important for many types of organisms and cells. It has been shown that in quiescent or terminally differentiated mammalian cells, resting in the G0 phase, ribonucleotide reductase is not produced due to a block during transcription and the cells rely on salvage for deoxyribonucleotides for DNA repair [PMID 3044582, 1696835]. Similarly, the salvage pathway is the sole provider of deoxyribonucleotides to be used in DNA repair or mitochondrial DNA replication in G1 cells. Studies with the plant Arabidopsis thaliana showed that uracil salvage is necessary for early development [PMID 19563437] and that uridine salvage plays a crucial role in photoassimilate allocation and partioning [PMID 21828290]. The deoxyribonucleosides enter through the cell membrane by facilitated diffusion via a low affinity, high capacity, non-concentrative nucleoside carrier protein with a wide specificity, possessed by almost all animal cells [PMID 3048401]. The next step in the salvage pathway is the phosphorylation of the nucleosides to monophosphates. Once phosphorylation occurs, the nucleotides are trapped intracellularly due to their negative charge. About This Pathway Deoxyribonucleoside kinases salvage deoxyribonucleosides by phosphorylating them at the 5' position. The key enzymes in the salvage of pyrimidine deoxyribonucleosides are thymidine kinase (EC 2.7.1.21) (which also phosphorylates deoxyuridine) and deoxycytidine kinase (EC 2.7.1.74). This salvage pathway is well characterized in bacteria [PMID 402352], mammals [PMID 7494863], and plants [PMID 22897443]. Mammalian cells contain both of these kinases. In humans deoxycytidine kinase is encoded by the DCK gene, while two isozymes, encoded by TK1 and TK2, catalyze thymidine kinase activity [PMID 6281270, 8380161]. Arabidopsis thaliana posseses two thymidine kinase genes (TK1a and TK1b), and a broad substrate range deoxynucleoside kinase encoded by a single DNK gene that can phosphorylate both 2'-deoxyuridine and 2'-deoxycytidine [PMID 22897443]. Most eubacteria also employ this salvage pathway. However, some organisms, including Escherichia coli and Salmonella enterica enterica serovar Typhi, lack the enzyme that phosphorylates deoxycytidine. The yeast Saccharomyces cerevisiae does not have any deoxyribonucleoside kinases, and thus does not possess this pathway. In addition to these two kinases, the pathway also shows how 2'-deoxycytidine can be salvaged for the synthesis of deoxythymidine nucleotides. This is enabled by deamination to 2'-deoxyuridine, followed by phosphorylation by thymidine kinase to form dUMP. The latter can be converted directly to dTMP by the action of thymidylate synthase (EC 2.1.1.45).

Steps:
1. H+ + H2O + 2'-deoxycytidine => 2'-deoxyuridine + ammonium (EC 3.5.4.5; CYTIDEAM-RXN)
   enzyme: cytidine deaminase, encoded by Zm00033ab075340, Zm00033ab164300, Zm00033ab382980
2. 2'-deoxyuridine + ATP => H+ + dUMP + ADP (EC 2.7.1.145, 2.7.1.21; DURIDKI-RXN)
   no enzyme is linked to this step in the database
3. a 5,10-methylenetetrahydrofolate + dUMP => dTMP + a 7,8-dihydrofolate (EC 2.1.1.45; THYMIDYLATESYN-RXN)
   enzyme: thymidylate synthase, encoded by Zm00033ab028420, Zm00033ab118440, Zm00033ab179470, Zm00033ab190030
4. thymidine + ATP => H+ + dTMP + ADP (EC 2.7.1.145, 2.7.1.21; THYKI-RXN)
   no enzyme is linked to this step in the database
5. 2'-deoxycytidine + a nucleoside triphosphate => dCMP + a nucleoside diphosphate + H+ (EC 2.7.1.74; DEOXYCYTIDINE-KINASE-RXN)
   enzyme: deoxycytidine kinase, encoded by Zm00033ab154550, Zm00033ab369460
   follows step 1

Genes (9): Zm00033ab075340, Zm00033ab164300, Zm00033ab382980, Zm00033ab028420, Zm00033ab118440, Zm00033ab179470, Zm00033ab190030, Zm00033ab154550, Zm00033ab369460
